Organism: Cenchrus purpureus
Source: MapMan bin assignment (PLAZA 5.0)

Component E1 heterodimer (8):
GWHGAORA007610, GWHGAORA012140, GWHGAORA025211, GWHGAORA037107, GWHGAORA048213, GWHGAORA056577, GWHGAORA060681, GWHGAORA065189

Component E2 (4):
GWHGAORA020144, GWHGAORA057922, GWHGAORA050475, GWHGAORA014844

Dihydrolipoamide component E3 (6):
GWHGAORA039314, GWHGAORA064505, GWHGAORA000823, GWHGAORA042150, GWHGAORA042223, GWHGAORA032794

Regulation (5):
GWHGAORA049708, GWHGAORA006168, GWHGAORA056095, GWHGAORA006167, GWHGAORA027676

MapMan bin: Cellular respiration > pyruvate oxidation > mitochondrial pyruvate dehydrogenase complex
Identifier: 2.2.1
Parent bin: Cellular respiration > pyruvate oxidation
Child terms with annotated genes: Cellular respiration > pyruvate oxidation > mitochondrial pyruvate dehydrogenase complex > component E1 heterodimer (8); Cellular respiration > pyruvate oxidation > mitochondrial pyruvate dehydrogenase complex > component E2 (4); Cellular respiration > pyruvate oxidation > mitochondrial pyruvate dehydrogenase complex > dihydrolipoamide dehydrogenase component E3 (6); Cellular respiration > pyruvate oxidation > mitochondrial pyruvate dehydrogenase complex > regulation (5)
